Ketogulonicigenium vulgare SPU B805
===================================

Carbohydrate-active enzymes of this genome, by CAZy family (locus or protein name [GenBank protein]).
Taxonomy ID: 92945
Lineage: cellular organisms; Bacteria; Pseudomonadati; Pseudomonadota; Alphaproteobacteria; Rhodobacterales; Roseobacteraceae; Ketogulonicigenium
Glycoside Hydrolases (GH) in 26 proteins; GlycosylTransferases (GT) in 33 proteins; Carbohydrate Esterases (CE) in 3 proteins; Carbohydrate-Binding Modules (CBM) in 4 proteins

GH1
  KVC_1892 (BglA) [AOZ54899.1]
GH3
  KVC_1476 (BglsB) [AOZ54490.1]
  KVC_2390 (NagZ) [AOZ55392.1]
  KVC_0514 [AOZ53539.1]
  KVC_0361 (NagZ) [AOZ53387.1]
  KVC_0729 [AOZ53753.1]
GH13
  KVC_1979 (fragment) [AOZ54986.1]
  KVC_1887 [AOZ54894.1]
GH15
  KVC_1985 [AOZ54992.1]
GH19
  KVC_2127 (fragment) [AOZ55134.1]
  KVC_2227 (fragment) [AOZ55232.1]
GH23
  KVC_0151 [AOZ53178.1]
  KVC_1132 [AOZ54149.1]
  KVC_0580 (SlT) [AOZ53605.1]
GH24
  KVC_1289 [AOZ54306.1]
GH103
  KVC_1070 [AOZ54087.1]
  KVC_2734 [AOZ55736.1]
GH114
  KVC_1517 [AOZ54531.1]
GH186
  KVC_0471 (MdoG) [AOZ53497.1]
GHnc
  KVC_2895 [AOZ55897.1]
  KVC_1203 [AOZ54220.1]
  KVC_2536 [AOZ55538.1]
GT1
  KVC_1868 [AOZ54875.1]
GT2
  KVC_1050 [AOZ54067.1]
  KVC_2607 [AOZ55609.1]
  KVC_0469 (ModH) [AOZ53495.1]
  KVC_1014 [AOZ54031.1]
  KVC_0773 [AOZ53790.1]
GT2+GT4
  KVC_1871 [AOZ54878.1]
GT4
  KVC_1750 [AOZ54763.1]
  KVC_1874 [AOZ54881.1]
GT5
  KVC_1981 (Gbe1) [AOZ54988.1]
GT8
  KVC_0014 (LpcA) (fragment) [AOZ53041.1]
GT14
  KVC_2085 (EpsK) [AOZ55092.1]
  KVC_2802 [AOZ55804.1]
GT19
  KVC_1581 (LpxB) [AOZ54595.1]
GT20
  KVC_0065 (OtsA) [AOZ53092.1]
GT21
  KVC_1653 [AOZ54666.1]
GT25
  KVC_2721 [AOZ55723.1]
GT28
  KVC_2056 [AOZ55063.1]
GT30
  KVC_2912 [AOZ55914.1]
  KVC_1749 (KdtA) [AOZ54762.1]
GT51
  KVC_0570 [AOZ53595.1]
  KVC_1243 (MrcA) [AOZ54260.1]
  KVC_2192 (MtgA) [AOZ55199.1]
GT84+GH189+GH94
  KVC_0179 [AOZ53205.1]
GT119
  KVC_0856 (MreD) [AOZ53873.1]
  KVC_2057 (FtsW) [AOZ55064.1]
GTnc
  KVC_2469 [AOZ55471.1]
  KVC_2804 [AOZ55806.1]
  KVC_0421 [AOZ53447.1]
  KVC_2803 [AOZ55805.1]
GTnc+GT2+GTnc
  KVC_0865 [AOZ53882.1]
CE4
  KVC_1027 [AOZ54044.1]
CE9
  KVC_0689 (NagA) [AOZ53713.1]
CE11
  KVC_2048 (LpxC) (fragment) [AOZ55055.1]
CBM48+GH13
  KVC_1983 [AOZ54990.1]
  KVC_1980 (AgL) [AOZ54987.1]
CBM50
  KVC_1394 (LysM) [AOZ54409.1]
CBM50+CBM50
  KVC_1230 [AOZ54247.1]